AMP biosynthesis via salvage pathway in Fodinibius roseus

Class: Purine metabolism. Proteins placed by automatic annotation (unreviewed entries).

Sub-pathway: AMP from ADP
Step 1 of 1: adenylate kinase (EC 2.7.4.3). Genes: adk (SAMN05443144_12841, A0A1M5JTF4)
  AMP + ATP = 2 ADP [RHEA:12973]

Sub-pathway: AMP from adenine
Step 1 of 1: adenine phosphoribosyltransferase (EC 2.4.2.7). Genes: apt (SAMN05443144_12921, A0A1M5K1W6)
  AMP + diphosphate = 5-phospho-alpha-D-ribose 1-diphosphate + adenine [RHEA:16609]
